Organism: Calorimonas adulescens. Proteins placed by automatic annotation (unreviewed entries).

Sub-pathway: (S)-lactate from pyruvate
Step 1 of 1: L-lactate dehydrogenase (EC 1.1.1.27). Genes: ldh (FWJ32_02955, A0A5D8QFF3)
  (S)-lactate + NAD(+) = pyruvate + NADH + H(+) [RHEA:23444]

Pathway: pyruvate fermentation to lactate (fermentation) in Calorimonas adulescens.
